Pathway: Bacterial secretion system - Methanohalobium evestigatum
KEGG pathway mev03070
Organism: Methanohalobium evestigatum (Prokaryotes > Archaea > Methanobacteriota > Methanohalobium)
The steps and any description are KEGG's general ones. This genome's genes are matched to them by orthology.
Class: Environmental Information Processing > Membrane transport

## Genes
- Metev_2036: SecD/SecF/SecDF export membrane protein [K03072]
- Metev_2035: SecD/SecF/SecDF export membrane protein [K03074]
- Metev_0835: preprotein translocase, SecY subunit [K03076]
- Metev_0731: signal recognition particle-docking protein FtsY [K03110]
- Metev_1690: GTP-binding signal recognition particle SRP54 G-domain protein [K03106; EC 3.6.5.4]
